Pathway: Amino sugar and nucleotide sugar metabolism - Hungatella hathewayi
KEGG pathway hhj00520
Organism: Hungatella hathewayi (Prokaryotes > Bacteria > Clostridia > Hungatella)
The steps and any description are KEGG's general ones. This genome's genes are matched to them by orthology.
Class: Metabolism > Glycan biosynthesis and metabolism

UDP-MurNAc biosynthesis, Fru-6P => UDP-MurNAc (module M00995, complete in this genome):
1. D-Fructose 6-phosphate => D-Glucosamine 6-phosphate. L-Glutamine + D-Fructose 6-phosphate <=> L-Glutamate + D-Glucosamine 6-phosphate (R00768, EC 2.6.1.16). Catalysed by glutamine---fructose-6-phosphate transaminase (isomerizing): glmS (NQ487_15030).
2. D-Glucosamine 6-phosphate <=> alpha-D-Glucosamine 1-phosphate. alpha-D-Glucosamine 1-phosphate <=> D-Glucosamine 6-phosphate (R02060, EC 5.4.2.10). Catalysed by phosphoglucosamine mutase: glmM (NQ487_03405), glmM (NQ487_27560).
3. alpha-D-Glucosamine 1-phosphate => N-Acetyl-alpha-D-glucosamine 1-phosphate. Acetyl-CoA + alpha-D-Glucosamine 1-phosphate <=> CoA + N-Acetyl-alpha-D-glucosamine 1-phosphate (R05332, EC 2.3.1.157). Catalysed by bifunctional UDP-N-acetylglucosamine pyrophosphorylase / glucosamine-1-phosphate N-acetyltransferase: NQ487_13960.
4. N-Acetyl-alpha-D-glucosamine 1-phosphate => UDP-N-acetyl-alpha-D-glucosamine. UTP + N-Acetyl-alpha-D-glucosamine 1-phosphate <=> Diphosphate + UDP-N-acetyl-alpha-D-glucosamine (R00416, EC 2.7.7.23). Catalysed by bifunctional UDP-N-acetylglucosamine pyrophosphorylase / glucosamine-1-phosphate N-acetyltransferase: NQ487_13960.
5. UDP-N-acetyl-alpha-D-glucosamine => UDP-N-acetyl-3-(1-carboxyvinyl)-D-glucosamine. Phosphoenolpyruvate + UDP-N-acetyl-alpha-D-glucosamine <=> UDP-N-acetyl-3-(1-carboxyvinyl)-D-glucosamine + Orthophosphate (R00660, EC 2.5.1.7). Catalysed by UDP-N-acetylglucosamine 1-carboxyvinyltransferase: NQ487_29025, murA (NQ487_11970).
6. UDP-N-acetyl-3-(1-carboxyvinyl)-D-glucosamine => UDP-N-acetylmuramate. UDP-N-acetylmuramate + NAD+ <=> UDP-N-acetyl-3-(1-carboxyvinyl)-D-glucosamine + NADH + H+ (R03191, EC 1.3.1.98). Catalysed by UDP-N-acetylmuramate dehydrogenase: murB (NQ487_21305). Alternatively: UDP-N-acetylmuramate + NADP+ <=> UDP-N-acetyl-3-(1-carboxyvinyl)-D-glucosamine + NADPH + H+ (R03192, EC 1.3.1.98). Catalysed by UDP-N-acetylmuramate dehydrogenase: murB.

UDP-Gal biosynthesis, Gal => UDP-Gal (module M00554, complete in this genome):
1. alpha-D-Galactose => alpha-D-Galactose 1-phosphate. ATP + alpha-D-Galactose <=> ADP + alpha-D-Galactose 1-phosphate (R01092, EC 2.7.1.6). Catalysed by galactokinase: NQ487_23010.
2. alpha-D-Galactose 1-phosphate <=> UDP-alpha-D-galactose. UDP-glucose + alpha-D-Galactose 1-phosphate <=> D-Glucose 1-phosphate + UDP-alpha-D-galactose (R00955, EC 2.7.7.12). Catalysed by UDPglucose--hexose-1-phosphate uridylyltransferase: galT (NQ487_15605).

UDP-Galf biosynthesis, UDP-Glc => UDP-Galf (module M01004, complete in this genome):
1. UDP-glucose <=> UDP-alpha-D-galactose (R00291, EC 5.1.3.2). Catalysed by UDP-glucose 4-epimerase: galE (NQ487_28955), galE (NQ487_13720).
2. UDP-alpha-D-galactose <=> UDP-alpha-D-galactofuranose (R00505, EC 5.4.99.9). Catalysed by UDP-galactopyranose mutase: glf (NQ487_27525).

UDP-Glc biosynthesis, Glc => UDP-Glc (module M00549, partly present):
1. alpha-D-Glucose => alpha-D-Glucose 6-phosphate. ATP + alpha-D-Glucose <=> ADP + alpha-D-Glucose 6-phosphate (R01786, EC 2.7.1.2). Catalysed by glucokinase: NQ487_00510.
2. alpha-D-Glucose 6-phosphate <=> D-Glucose 1-phosphate. D-Glucose 1-phosphate <=> alpha-D-Glucose 6-phosphate (R00959, EC 5.4.2.2). Catalysed by phosphoglucomutase: NQ487_03130, NQ487_03990, NQ487_13370.
3. D-Glucose 1-phosphate <=> UDP-glucose. Reaction R00289. No gene is listed for this step.

GDP-Man biosynthesis, Fru-6P => GDP-Man (module M01000, partly present):
1. D-Fructose 6-phosphate <=> D-Mannose 6-phosphate. D-Mannose 6-phosphate <=> D-Fructose 6-phosphate (R00772, EC 5.3.1.8). Catalysed by mannose-6-phosphate isomerase: NQ487_09760.
2. D-Mannose 6-phosphate <=> D-Mannose 1-phosphate. Reaction R01818. No gene is listed for this step.
3. D-Mannose 1-phosphate <=> GDP-mannose. GTP + D-Mannose 1-phosphate <=> Diphosphate + GDP-mannose (R00885, EC 2.7.7.13). Catalysed by mannose-1-phosphate guanylyltransferase: NQ487_03970.

Further reactions:
- UDP-glucose => UDP-glucuronate. UDP-glucose + H2O + 2 NAD+ <=> UDP-glucuronate + 2 NADH + 2 H+ (R00286, EC 1.1.1.22). Catalysed by UDPglucose 6-dehydrogenase: NQ487_09575.
- D-Glucosamine 6-phosphate => D-Fructose 6-phosphate. D-Glucosamine 6-phosphate + H2O <=> D-Fructose 6-phosphate + Ammonia (R00765, EC 3.5.99.6). Catalysed by glucosamine-6-phosphate deaminase: nagB (NQ487_01805).
- UDP-N-acetyl-alpha-D-glucosamine <=> UDP-N-acetyl-D-mannosamine (R00420, EC 5.1.3.14). Catalysed by UDP-N-acetylglucosamine 2-epimerase (non-hydrolysing): wecB (NQ487_01235).
- N-Acetyl-D-mannosamine 6-phosphate <=> N-Acetyl-D-glucosamine 6-phosphate. N-Acetyl-D-glucosamine 6-phosphate <=> N-Acetyl-D-mannosamine 6-phosphate (R02087, EC 5.1.3.9). Catalysed by N-acylglucosamine-6-phosphate 2-epimerase: NQ487_27020.
- N-Acetyl-D-glucosamine 6-phosphate => D-Glucosamine 6-phosphate. N-Acetyl-D-glucosamine 6-phosphate + H2O <=> D-Glucosamine 6-phosphate + Acetate (R02059, EC 3.5.1.25). Catalysed by N-acetylglucosamine-6-phosphate deacetylase: nagA (NQ487_02590).
- N-Acetyl-D-glucosamine => N-Acetyl-D-glucosamine 6-phosphate. Protein N(pi)-phospho-L-histidine + N-Acetyl-D-glucosamine <=> Protein histidine + N-Acetyl-D-glucosamine 6-phosphate (R05199, EC 2.7.1.193). Catalysed by sugar PTS system EIIA component: NQ487_04800; N-acetylglucosamine PTS system EIICBA or EIICB component: nagE (NQ487_15785).
- Chitobiose => N-Acetyl-D-glucosamine. Chitobiose + H2O <=> 2 N-Acetyl-D-glucosamine (R00022, EC 3.2.1.52). Catalysed by beta-N-acetylhexosaminidase: NQ487_31465, NQ487_25300, NQ487_25700.
- Chitobiose => N-Acetyl-D-glucosamine + N-Acetyl-alpha-D-glucosamine 1-phosphate. Chitobiose + Orthophosphate <=> N-Acetyl-D-glucosamine + N-Acetyl-alpha-D-glucosamine 1-phosphate (R09942, EC 2.4.1.280). Catalysed by N,N'-diacetylchitobiose phosphorylase: NQ487_16790.
- N-Acetylmuramic acid 6-phosphate <=> N-Acetyl-D-glucosamine 6-phosphate. (R)-Lactate + N-Acetyl-D-glucosamine 6-phosphate <=> N-Acetylmuramic acid 6-phosphate + H2O (R08555, EC 4.2.1.126). Catalysed by N-acetylmuramic acid 6-phosphate etherase: murQ (NQ487_29470).
- N-Acetylmuramate => N-Acetylmuramic acid 6-phosphate. N-Acetylmuramate + Protein N(pi)-phospho-L-histidine <=> N-Acetylmuramic acid 6-phosphate + Protein histidine (R08559, EC 2.7.1.192). Catalysed by sugar PTS system EIIA component: NQ487_04800.
- alpha-D-Glucose 6-phosphate <=> beta-D-Fructose 6-phosphate (R02740, EC 5.3.1.9). Catalysed by glucose-6-phosphate isomerase: NQ487_00385, NQ487_22275.
- alpha-D-Glucose 6-phosphate <=> D-Fructose 6-phosphate (R13199, EC 5.3.1.9). Catalysed by glucose-6-phosphate isomerase: NQ487_00385, NQ487_22275.
- D-Glucose 1-phosphate <=> ADP-glucose. ATP + D-Glucose 1-phosphate <=> Diphosphate + ADP-glucose (R00948, EC 2.7.7.27). Catalysed by glucose-1-phosphate adenylyltransferase: NQ487_01425, glgD (NQ487_01430).
- D-Glucose 1-phosphate <=> CDP-glucose. CTP + D-Glucose 1-phosphate <=> Diphosphate + CDP-glucose (R00956, EC 2.7.7.33). Catalysed by glucose-1-phosphate cytidylyltransferase: rfbF (NQ487_27245).
- 1,4-beta-D-Xylan => D-Xylose. D-Xylose + 1,4-beta-D-Xylan <=> 1,4-beta-D-Xylan + H2O (R01433, EC 3.2.1.37). Catalysed by xylan 1,4-beta-xylosidase: NQ487_07205.
- UDP-L-arabinose <=> UDP-L-arabinofuranose (R09009, EC 5.4.99.9). Catalysed by UDP-galactopyranose mutase: glf.
- Arabinan => L-Arabinose. Arabinan + H2O <=> Arabinan + L-Arabinose (R01762, EC 3.2.1.55). Catalysed by alpha-L-arabinofuranosidase: NQ487_28355, NQ487_06030, NQ487_10605, NQ487_19020.
- D-Mannose => D-Mannose 6-phosphate. Protein N(pi)-phospho-L-histidine + D-Mannose <=> Protein histidine + D-Mannose 6-phosphate (R02630, EC 2.7.1.191). Catalysed by mannose PTS system EIIC component: NQ487_02240.
- D-Fructose => D-Fructose 6-phosphate. ATP + D-Fructose <=> ADP + D-Fructose 6-phosphate (R00760, EC 2.7.1.4). Catalysed by fructokinase: NQ487_09765.
- D-Glucose => alpha-D-Glucose 6-phosphate. Protein N(pi)-phospho-L-histidine + D-Glucose <=> Protein histidine + alpha-D-Glucose 6-phosphate (R02738, EC 2.7.1.199). Catalysed by sugar PTS system EIIA component: NQ487_04800.

Other genes on the map:
- NQ487_27025: dihydrodipicolinate synthase family protein [K01639; EC 4.1.3.3]
- NQ487_01230: nucleotide sugar dehydrogenase [K02474; EC 1.1.1.136, 1.1.1.-]
- NQ487_03355: polysaccharide biosynthesis protein [K15894; EC 4.2.1.115]
- gmd (NQ487_03975): GDP-mannose 4,6-dehydratase [K01711; EC 4.2.1.47]
- NQ487_03980: GDP-mannose 4,6-dehydratase [K15856; EC 1.1.1.281]
- rfbG (NQ487_27240): CDP-glucose 4,6-dehydratase [K01709; EC 4.2.1.45]
- rfbH (NQ487_27235): lipopolysaccharide biosynthesis protein RfbH [K12452; EC 1.17.1.1]

Modules complete in this genome:
- UDP-Gal biosynthesis, Gal => UDP-Gal (M00554)
- UDP-GlcNAc biosynthesis, prokaryotes, Fru-6P => UDP-GlcNAc (M00909)
- UDP-MurNAc biosynthesis, Fru-6P => UDP-MurNAc (M00995)
- UDP-Galf biosynthesis, UDP-Glc => UDP-Galf (M01004)
